Butanoate metabolism in Lelliottia amnigena
Subsystem of Lelliottia_amnigena_S13_bc13__testmultiplegenomes_RAST_fbamodel_SEED_model (TheMEMOLab/SalmonMicrobialGenomeAtlas_SMGA), a genome-scale metabolic model of Lelliottia amnigena. It holds 3 reactions and 6 genes.
The model file names no subsystems; reactions are grouped by the subsystem or pathway that their identifiers have in BiGG, VMH, KEGG or MetaCyc, so a group may be only a fragment of its pathway.

- NAD + BDOH <-> NADH + H+ + (-)-acetoin in the cytosol_0. R Butane 2 3 diol NAD plus oxidoreductase (EC 1.1.1.4), encoded by Lelliottia_amnigena_S13_bc13__testmultiplegenomes.RAST.CDS.1345 or Lelliottia_amnigena_S13_bc13__testmultiplegenomes.RAST.CDS.1346.
- H+ + (2S)-2-hydroxy-2-methyl-3-oxobutanoate -> CO2 + (-)-acetoin in the cytosol_0. S 2 Hydroxy 2 methyl 3 oxobutanoate carboxy lyase (EC 4.1.1.5), encoded by Lelliottia_amnigena_S13_bc13__testmultiplegenomes.RAST.CDS.1342 or Lelliottia_amnigena_S13_bc13__testmultiplegenomes.RAST.CDS.1343.
- ATP + CoA + Acetoacetate -> PPi + AMP + H+ + Acetoacetyl-CoA in the cytosol_0. Acetoacetate:CoA ligase (AMP-forming) (EC 6.2.1.16), encoded by Lelliottia_amnigena_S13_bc13__testmultiplegenomes.RAST.CDS.860 or Lelliottia_amnigena_S13_bc13__testmultiplegenomes.RAST.CDS.1751.

Genes: Lelliottia_amnigena_S13_bc13__testmultiplegenomes.RAST.CDS.1345, Lelliottia_amnigena_S13_bc13__testmultiplegenomes.RAST.CDS.1346, Lelliottia_amnigena_S13_bc13__testmultiplegenomes.RAST.CDS.1342, Lelliottia_amnigena_S13_bc13__testmultiplegenomes.RAST.CDS.1343, Lelliottia_amnigena_S13_bc13__testmultiplegenomes.RAST.CDS.860, Lelliottia_amnigena_S13_bc13__testmultiplegenomes.RAST.CDS.1751